Pathway: Arginine biosynthesis - Actinomyces weissii
KEGG pathway awe00220
Organism: Actinomyces weissii (Prokaryotes > Bacteria > Actinomycetota > Actinomyces)
The steps and any description are KEGG's general ones. This genome's genes are matched to them by orthology.
Class: Metabolism > Amino acid metabolism

Arginine biosynthesis, ornithine => arginine (module M00844, complete in this genome)
1) Carbamoyl phosphate + L-Ornithine => L-Citrulline. Carbamoyl phosphate + L-Ornithine <=> Orthophosphate + L-Citrulline (R01398, EC 2.1.3.3). Catalysed by ornithine carbamoyltransferase: argF (JG540_09260).
2) L-Citrulline + L-Aspartate => N-(L-Arginino)succinate. ATP + L-Citrulline + L-Aspartate <=> AMP + Diphosphate + N-(L-Arginino)succinate (R01954, EC 6.3.4.5). Catalysed by argininosuccinate synthase: JG540_04305.
3) N-(L-Arginino)succinate => L-Arginine + Fumarate. N-(L-Arginino)succinate <=> Fumarate + L-Arginine (R01086, EC 4.3.2.1). Catalysed by argininosuccinate lyase: argH (JG540_04315).

Ornithine-ammonia cycle (module M00978, partly present)
1) Ammonia => L-Glutamine. ATP + L-Glutamate + Ammonia <=> ADP + Orthophosphate + L-Glutamine (R00253, EC 6.3.1.2). Catalysed by glutamine synthetase: glnA (JG540_04670), glnA (JG540_04700).
2) L-Glutamine => Carbamoyl phosphate. 2 ATP + L-Glutamine + HCO3- + H2O <=> 2 ADP + Orthophosphate + L-Glutamate + Carbamoyl phosphate (R00575, EC 6.3.5.5). Catalysed by carbamoyl-phosphate synthase large subunit: carB (JG540_05090); carbamoyl-phosphate synthase small subunit: carA (JG540_05085).
3) Carbamoyl phosphate => L-Citrulline. Reaction R01398 (argF), as in step 1 of module M00844.
4) L-Citrulline => N-(L-Arginino)succinate. Reaction R01954 (JG540_04305), as in step 2 of module M00844.
5) N-(L-Arginino)succinate => L-Arginine. Reaction R01086 (argH), as in step 3 of module M00844.
6) L-Arginine => CO2 + Ammonia. Reaction R13308. No gene is listed for this step.

Further reactions
* Ammonia <=> Carbamoyl phosphate. ATP + Ammonia + HCO3- <=> ADP + Carbamoyl phosphate + H2O (R00150, EC 2.7.2.2). Catalysed by carbamate kinase: arcC (JG540_09265).
* L-Glutamate <=> Ammonia. L-Glutamate + NADP+ + H2O <=> 2-Oxoglutarate + Ammonia + NADPH + H+ (R00248, EC 1.4.1.4). Catalysed by glutamate dehydrogenase (NADP+): gdhA (JG540_01485).
* L-Arginine <=> L-Citrulline. L-Arginine + H2O <=> L-Citrulline + Ammonia (R00552, EC 3.5.3.6). Catalysed by arginine deiminase: JG540_09255.
* L-Glutamine => Ammonia. L-Glutamine + H2O <=> L-Glutamate + Ammonia (R00256, EC 6.3.5.5). Catalysed by carbamoyl-phosphate synthase large subunit: carB; carbamoyl-phosphate synthase small subunit: carA.
* 2-Oxoglutarate => L-Glutamate. L-Aspartate + 2-Oxoglutarate <=> Oxaloacetate + L-Glutamate (R00355, EC 2.6.1.1). Catalysed by aspartate aminotransferase: JG540_02080.

Modules complete in this genome
* Arginine biosynthesis, ornithine => arginine (M00844)
